L-arginine biosynthesis in Desulfosarcina alkanivorans

Class: Amino-acid biosynthesis. Proteins placed by automatic annotation (unreviewed entries).

Sub-pathway: N(2)-acetyl-L-ornithine from L-glutamate
Step 1 of 4: amino-acid N-acetyltransferase (EC 2.3.1.1); glutamate N-acetyltransferase (EC 2.3.1.35). Genes: argJ (DSCA_14560, A0A5K7YES7)
  L-glutamate + acetyl-CoA = N-acetyl-L-glutamate + CoA + H(+) [RHEA:24292]
  N(2)-acetyl-L-ornithine + L-glutamate = N-acetyl-L-glutamate + L-ornithine [RHEA:15349]
Step 2 of 4: acetylglutamate kinase (EC 2.7.2.8). Genes: argB (DSCA_00890, A0A5K7YEK6)
  N-acetyl-L-glutamate + ATP = N-acetyl-L-glutamyl 5-phosphate + ADP [RHEA:14629]
Step 3 of 4: N-acetyl-gamma-glutamyl-phosphate reductase (EC 1.2.1.38). Genes: argC (DSCA_01160, A0A5K7YBA7)
  N-acetyl-L-glutamate 5-semialdehyde + phosphate + NADP(+) = N-acetyl-L-glutamyl 5-phosphate + NADPH + H(+) [RHEA:21588]
Step 4 of 4: acetylornithine transaminase (EC 2.6.1.11). Genes: argD (DSCA_00900, A0A5K7YDU6)
  N(2)-acetyl-L-ornithine + 2-oxoglutarate = N-acetyl-L-glutamate 5-semialdehyde + L-glutamate [RHEA:18049]

Sub-pathway: carbamoyl phosphate from bicarbonate
Step 1 of 1: carbamoyl-phosphate synthase (glutamine-hydrolyzing) (EC 6.3.5.5). Genes: carA (DSCA_32580, A0A5K7YKH5)
  hydrogencarbonate + L-glutamine + 2 ATP + H2O = carbamoyl phosphate + L-glutamate + 2 ADP + phosphate + 2 H(+) [RHEA:18633]
  L-glutamine + H2O = L-glutamate + NH4(+) [RHEA:15889]
Step 1 of 1: carbamoyl-phosphate synthase (glutamine-hydrolyzing) (EC 6.3.5.5); carbamoyl-phosphate synthase (ammonia) (EC 6.3.4.16). Genes: carB (DSCA_32570, A0A5K7YXB4), carB (DSCA_48370, A0A5K7Z2M5)
  hydrogencarbonate + L-glutamine + 2 ATP + H2O = carbamoyl phosphate + L-glutamate + 2 ADP + phosphate + 2 H(+) [RHEA:18633]
  hydrogencarbonate + NH4(+) + 2 ATP = carbamoyl phosphate + 2 ADP + phosphate + 2 H(+) [RHEA:18029]

Sub-pathway: L-arginine from L-ornithine and carbamoyl phosphate
Step 2 of 3: argininosuccinate synthase (EC 6.3.4.5). Genes: argG (DSCA_00910, A0A5K7YHH7)
  L-citrulline + L-aspartate + ATP = 2-(N(omega)-L-arginino)succinate + AMP + diphosphate + H(+) [RHEA:10932]
Step 3 of 3: argininosuccinate lyase (EC 4.3.2.1). Genes: argH (DSCA_00920, A0A5K7Y9V3)
  2-(N(omega)-L-arginino)succinate = fumarate + L-arginine [RHEA:24020]
